Benzoate degradation in Brucella suis biovar 1 (strain 1330)
Subsystem of Path2Models BMID000000140790, a genome-scale metabolic model of Brucella suis biovar 1 (strain 1330). It holds 12 reactions and 18 genes.
The model assigns no subsystems; reactions are grouped by the KEGG pathway of their KEGG reaction, so a group may be only a fragment of its pathway. Arrows are two-way because the pipeline did not curate directions.

- H2O + crotonoyl-CoA(4-) <-> (S)-3-hydroxybutanoyl-CoA(4-) in the intracellular. (S)-3-Hydroxybutanoyl-CoA hydro-lyase (EC 4.2.1.-, 4.2.1.116, 4.2.1.17, 4.2.1.55), encoded by BR_RS10060 or BR_RS13750.
- H(+) + acetoacetyl-CoA(4-) + NADPH <-> (S)-3-hydroxybutanoyl-CoA(4-) + NADP(+) in the intracellular. (S)-3-Hydroxybutanoyl-CoA:NADP+ oxidoreductase (EC 1.1.1.157, 1.1.1.35), encoded by BR_RS09060 or BR_RS11090 or BR_RS15130 or BR_RS13750.
- H2O + 3,4-dihydroxybenzoate + NADP(+) <-> H(+) + 4-hydroxybenzoate + dioxygen + NADPH in the intracellular. 4-hydroxybenzoate,NADPH:oxygen oxidoreductase (3-hydroxylating) (EC 1.14.13.2, 1.14.13.33), encoded by pobA.
- H2O + 3,4-dihydroxybenzoate + NAD(+) <-> H(+) + NADH(2-) + 4-hydroxybenzoate + dioxygen in the intracellular. 4-hydroxybenzoate,NADH:oxygen oxidoreductase (3-hydroxylating) (EC 1.14.13.33), encoded by pobA.
- H(+) + NADH(2-) + benzene + dioxygen <-> cis-1,2-dihydrobenzene-1,2-diol + NAD(+) in the intracellular. benzene,NADH:oxygene 1,2-oxidoreductase (EC 1.14.12.3), encoded by BR_RS13445.
- 2 H(+) + 3-carboxy-cis,cis-muconate(3-) <-> 3,4-dihydroxybenzoate + dioxygen in the intracellular. Protocatechuate:oxygen 3,4-oxidoreductase (decyclizing) (EC 1.13.11.3), encoded by pcaH or pcaG.
- CoA + acetoacetyl-CoA(4-) <-> 2 acetyl-CoA(4-) in the intracellular. Acetyl-CoA:acetyl-CoA C-acetyltransferase (EC 2.3.1.16, 2.3.1.9), encoded by BR_RS08160 or BR_RS12150 or BR_RS13755.
- CoA + 3-oxoadipyl-CoA(5-) <-> acetyl-CoA(4-) + succinyl-CoA(5-) in the intracellular. Succinyl-CoA:acetyl-CoA C-acyltransferase (EC 2.3.1.-, 2.3.1.16, 2.3.1.174), encoded by pcaF.
- 3-oxoadipate + succinyl-CoA(5-) <-> 3-oxoadipyl-CoA(5-) + succinate(2-) in the intracellular. Succinyl-CoA:3-oxoadipate CoA-transferase (EC 2.8.3.6), encoded by BR_RS13025 or BR_RS13030.
- H(+) + 3-carboxy-cis,cis-muconate(3-) <-> 2-(carboxylatomethyl)-5-oxo-2,5-dihydro-2-furoate(2-) in the intracellular. 2-Carboxy-2,5-dihydro-5-oxofuran-2-acetate lyase (decyclizing) (EC 5.5.1.2), encoded by BR_RS13075.
- H(+) + 2-(carboxylatomethyl)-5-oxo-2,5-dihydro-2-furoate(2-) <-> CO(2) + 5-oxo-4,5-dihydro-2-furylacetate in the intracellular. 4-Carboxymuconolactone carboxy-lyase (EC 4.1.1.44), encoded by pcaC.
- H2O + 5-oxo-4,5-dihydro-2-furylacetate <-> H(+) + 3-oxoadipate in the intracellular. 4-carboxymethylbut-3-en-4-olide enol-lactonohydrolase (EC 3.1.1.24), encoded by pcaD.

Genes: BR_RS10060, BR_RS13750, BR_RS08160, BR_RS12150, BR_RS13755, BR_RS13445, pobA, pcaH, pcaG, BR_RS13075, pcaC, BR_RS09060, BR_RS11090, BR_RS15130, pcaF, pcaD, BR_RS13025, BR_RS13030